Organism: Wallemia mellicola CBS 633.66. Proteins placed by automatic annotation (unreviewed entries).

Member: 2-methoxy-6-polyprenyl-1,4-benzoquinol methylase (EC 2.1.1.201). Genes: COQ5 (WALSEDRAFT_54045, I4YE64)
  a 2-methoxy-6-(all-trans-polyprenyl)benzene-1,4-diol + S-adenosyl-L-methionine = a 5-methoxy-2-methyl-3-(all-trans-polyprenyl)benzene-1,4-diol + S-adenosyl-L-homocysteine + H(+) [RHEA:28286]
Member: 3-demethylubiquinol 3-O-methyltransferase (EC 2.1.1.64); polyprenyldihydroxybenzoate methyltransferase (EC 2.1.1.114). Genes: COQ3 (WALSEDRAFT_60037, I4YEG7)
  a 3-demethylubiquinol + S-adenosyl-L-methionine = a ubiquinol + S-adenosyl-L-homocysteine + H(+) [RHEA:44380]
  a 3-demethylubiquinone + S-adenosyl-L-methionine = a ubiquinone + S-adenosyl-L-homocysteine [RHEA:81215]
  a 3,4-dihydroxy-5-(all-trans-polyprenyl)benzoate + S-adenosyl-L-methionine = a 4-hydroxy-3-methoxy-5-(all-trans-polyprenyl)benzoate + S-adenosyl-L-homocysteine + H(+) [RHEA:44452]
Member: 4-hydroxybenzoate polyprenyltransferase (EC 2.5.1.39). Genes: WALSEDRAFT_39190 (I4YAL8)
  an all-trans-polyprenyl diphosphate + 4-hydroxybenzoate = a 4-hydroxy-3-(all-trans-polyprenyl)benzoate + diphosphate [RHEA:44504]
Member: 4-hydroxy-3-methoxy-5-polyprenylbenzoate decarboxylase (EC 4.1.1.130). Genes: COQ4 (WALSEDRAFT_60839, I4Y9Y1)
  a 4-hydroxy-3-methoxy-5-(all-trans-polyprenyl)benzoate + H(+) = a 2-methoxy-6-(all-trans-polyprenyl)phenol + CO2 [RHEA:81179]
Member: 2-methoxy-6-polyprenylphenol 4-hydroxylase (EC 1.14.15.46); 4-hydroxy-3-polyprenylbenzoate 5-hydroxylase (EC 1.14.15.45). Genes: COQ6 (WALSEDRAFT_66740, I4YIP2)
  a 2-methoxy-6-(all-trans-polyprenyl)phenol + 2 reduced [2Fe-2S]-[ferredoxin] + O2 + 2 H(+) = a 2-methoxy-6-(all-trans-polyprenyl)benzene-1,4-diol + 2 oxidized [2Fe-2S]-[ferredoxin] + H2O [RHEA:81183]
  a 4-hydroxy-3-(all-trans-polyprenyl)benzoate + 2 reduced [2Fe-2S]-[ferredoxin] + O2 + 2 H(+) = a 3,4-dihydroxy-5-(all-trans-polyprenyl)benzoate + 2 oxidized [2Fe-2S]-[ferredoxin] + H2O [RHEA:81195]

Pathway: ubiquinone biosynthesis (cofactor biosynthesis) in Wallemia mellicola CBS 633.66.
